ADRA2A: predicted functional interactions
Reactome functional interaction network. Organism: Homo sapiens.

- ADRA2A has a predicted functional interaction (classifier score) with ADRA2C (0.93).